A KEGG organism pathway
Organism: Bradyrhizobium japonicum E109 (Prokaryotes > Bacteria > Alphaproteobacteria > Bradyrhizobium)
Derived from the reference map by orthology, which does not show that the pathway is active here.

[Reactions]
* Geranoyl-CoA => 3-(4-Methylpent-3-en-1-yl)pent-2-enedioyl-CoA. ATP + Geranoyl-CoA + HCO3- <=> ADP + Orthophosphate + 3-(4-Methylpent-3-en-1-yl)pent-2-enedioyl-CoA (R03494, EC 6.4.1.5). Catalysed by geranyl-CoA carboxylase alpha subunit: RN69_04935; geranyl-CoA carboxylase beta subunit: RN69_04930.
* 3-Hydroxy-3-(4-methylpent-3-en-1-yl)glutaryl-CoA => 7-Methyl-3-oxo-6-octenoyl-CoA. 3-Hydroxy-3-(4-methylpent-3-en-1-yl)glutaryl-CoA <=> 7-Methyl-3-oxo-6-octenoyl-CoA + Acetate (R08090, EC 4.1.3.4). Catalysed by hydroxymethylglutaryl-CoA lyase: RN69_24335, RN69_26020, RN69_34695.
* 7-Methyl-3-oxo-6-octenoyl-CoA => 5-Methylhex-4-enoyl-CoA. 7-Methyl-3-oxo-6-octenoyl-CoA + CoA <=> 5-Methylhex-4-enoyl-CoA + Acetyl-CoA (R08091, EC 2.3.1.16). Catalysed by acetyl-CoA acyltransferase: RN69_07585, RN69_09410, RN69_40785.
* (2E)-5-Methylhexa-2,4-dienoyl-CoA => 3-Hydroxy-5-methylhex-4-enoyl-CoA. (2E)-5-Methylhexa-2,4-dienoyl-CoA + H2O <=> 3-Hydroxy-5-methylhex-4-enoyl-CoA (R08093, EC 4.2.1.17). Catalysed by enoyl-CoA hydratase: RN69_32640; 3-hydroxyacyl-CoA dehydrogenase / enoyl-CoA hydratase / 3-hydroxybutyryl-CoA epimerase: RN69_35925, RN69_42080.
* 3-Hydroxy-5-methylhex-4-enoyl-CoA => 5-Methyl-3-oxo-4-hexenoyl-CoA. 3-Hydroxy-5-methylhex-4-enoyl-CoA + NAD+ <=> 5-Methyl-3-oxo-4-hexenoyl-CoA + NADH + H+ (R08094, EC 1.1.1.35). Catalysed by 3-hydroxyacyl-CoA dehydrogenase / enoyl-CoA hydratase / 3-hydroxybutyryl-CoA epimerase: RN69_35925, RN69_42080.
* 5-Methyl-3-oxo-4-hexenoyl-CoA => 3-Methylcrotonyl-CoA. 5-Methyl-3-oxo-4-hexenoyl-CoA + CoA <=> 3-Methylcrotonyl-CoA + Acetyl-CoA (R08095, EC 2.3.1.16). Catalysed by acetyl-CoA acyltransferase: RN69_07585, RN69_09410, RN69_40785.
* cis-2-Methyl-5-isopropylhexa-2,5-dienoyl-CoA => 3-Hydroxy-2,6-dimethyl-5-methylene-heptanoyl-CoA. cis-2-Methyl-5-isopropylhexa-2,5-dienoyl-CoA + H2O <=> 3-Hydroxy-2,6-dimethyl-5-methylene-heptanoyl-CoA (R06411, EC 4.2.1.17). Catalysed by enoyl-CoA hydratase: RN69_32640; 3-hydroxyacyl-CoA dehydrogenase / enoyl-CoA hydratase / 3-hydroxybutyryl-CoA epimerase: RN69_35925, RN69_42080.
* trans-2-Methyl-5-isopropylhexa-2,5-dienoyl-CoA => 3-Hydroxy-2,6-dimethyl-5-methylene-heptanoyl-CoA. trans-2-Methyl-5-isopropylhexa-2,5-dienoyl-CoA + H2O <=> 3-Hydroxy-2,6-dimethyl-5-methylene-heptanoyl-CoA (R06412, EC 4.2.1.17). Catalysed by enoyl-CoA hydratase: RN69_32640; 3-hydroxyacyl-CoA dehydrogenase / enoyl-CoA hydratase / 3-hydroxybutyryl-CoA epimerase: RN69_35925, RN69_42080.
* Citronellyl-CoA => Geranoyl-CoA. Citronellyl-CoA + Acceptor <=> Geranoyl-CoA + Reduced acceptor (R08089, EC 1.3.99.-). Catalysed by citronellyl-CoA dehydrogenase: RN69_04910.

[Compounds on the reference map, across all species]
Acetyl-CoA; 2-Methylpropanoyl-CoA; (+)-Camphor; (-)-Camphor; 3-(4-Methylpent-3-en-1-yl)pent-2-enedioyl-CoA; Geranial; Geraniol; Geranoyl-CoA; alpha-Pinene-oxide; 5-Oxo-1,2-campholide; (+)-Bornane-2,5-dione; 3-Methylcrotonyl-CoA; (+)-exo-5-Hydroxycamphor; (Z)-2-Methyl-5-isopropylhexa-2,5-dienal; 3-Hydroxy-3-(4-methylpent-3-en-1-yl)glutaryl-CoA; [(1R)-2,2,3-Trimethyl-5-oxocyclopent-3-enyl]acetyl-CoA; cis-Citral; (R)-(+)-Citronellal; beta-Citronellol; Nerol; alpha-Pinene; Pinocarvone; (S)-(-)-Citronellal; (-)-Citronellol; Myrtenol; Myrtenal; Myrtenic acid; Pinocarveol; trans-2-Methyl-5-isopropylhexa-2,5-dienal; trans-2-Methyl-5-isopropylhexa-2,5-dienoic acid; cis-2-Methyl-5-isopropylhexa-2,5-dienoic acid; trans-2-Methyl-5-isopropylhexa-2,5-dienoyl-CoA; cis-2-Methyl-5-isopropylhexa-2,5-dienoyl-CoA; 3-Hydroxy-2,6-dimethyl-5-methylene-heptanoyl-CoA; 2,6-Dimethyl-5-methylene-3-oxo-heptanoyl-CoA; 3-Isopropylbut-3-enoyl-CoA; 3-Isopropyl-3-butenoic acid; Geranic acid; Citronellate; Citronellyl-CoA; trans-Geranyl-CoA; 7-Methyl-3-oxo-6-octenoyl-CoA; (2E)-5-Methylhexa-2,4-dienoyl-CoA; 3-Hydroxy-5-methylhex-4-enoyl-CoA; 5-Methylhex-4-enoyl-CoA; 5-Methyl-3-oxo-4-hexenoyl-CoA; [(1R)-2,2,3-Trimethyl-5-oxocyclopent-3-enyl]acetate; Bornane-2,6-dione; [(2R)-3,3,4-Trimethyl-6-oxo-3,6-dihydro-1H-pyran-2-yl]acetyl-CoA; (+)-6-exo-Hydroxycamphor; (+)-6-endo-Hydroxycamphor; [(1S)-4-Hydroxy-2,2,3-trimethylcyclopent-3-enyl]acetate; (-)-Bornane-2,5-dione; (-)-5-Oxo-1,2-campholide; (-)-3-exo-Hydroxycamphor

Name of this pathway: Pinene, camphor and geraniol degradation - Bradyrhizobium japonicum E109
KEGG pathway bjp00907
Class: Metabolism > Metabolism of terpenoids and polyketides

[Related pathways]
* Valine, leucine and isoleucine degradation; Limonene degradation
